Organism: Acetivibrio straminisolvens JCM 21531. Proteins placed by automatic annotation (unreviewed entries).

Sub-pathway: UDP-alpha-D-glucuronate from UDP-alpha-D-glucose
Step 1 of 1: UDP-glucose 6-dehydrogenase (EC 1.1.1.22). Genes: JCM21531_3495 (W4VAW7)
  UDP-alpha-D-glucose + 2 NAD(+) + H2O = UDP-alpha-D-glucuronate + 2 NADH + 3 H(+) [RHEA:23596]

Pathway: UDP-alpha-D-glucuronate biosynthesis (nucleotide-sugar biosynthesis) in Acetivibrio straminisolvens JCM 21531.
